Type VI secretion system in bacterium AB1

Genome GCA_001729625.1 (Other_Bacteria); 5 of 25 orthologous groups present.

- TssB, Type VI secretion system sheath component TssB/VipA/Hcp2 (COG3516): AB837_00135 (AOP70224.1, 167 aa)
- TssC, Type VI secretion system sheath component TssC/VipB (COG3517): AB837_00134 (AOP70223.1, 480 aa)
- TssI, Type VI secretion system spike component VgrG/TssI (COG3501): AB837_00023 (AOP70123.1, 618 aa)
- TssK, Type VI secretion system baseplate component TssK/ImpJ/VasE (COG3522): AB837_00204 (AOP70290.1, 453 aa)
- TssL, Type VI secretion system membrane component TssL/VasF/DotU (COG3455): AB837_00203 (AOP70289.1, 171 aa)
Not found in this genome: TssA (COG3515), TssD (COG3157), TssE (COG3518), TssF (COG3519), TssG (COG3520), TssJ (COG3521), TssM (COG3523), TssN (COG6047), TssO (COG6048), Fha1 (COG3456), PAAR (COG4104), TagF (COG3913), TagJ (COG4455), TagO (COG6040), Tai4 (COG6045), Tsi6 (COG6042), Tsi6 (COG6043), TsiV (COG6046), Tae4 (COG6044), VasL (COG6041)
